Inorganic Ion Transport and Metabolism in Dyadobacter crusticola DSM 16708
Subsystem of EMBL GEMs Dyadobacter crusticola DSM 16708, a genome-scale metabolic model of Dyadobacter crusticola DSM 16708. It holds 16 reactions and 12 genes.
The model file names no subsystems; reactions are grouped by the subsystem or pathway that their identifiers have in BiGG, VMH, KEGG or MetaCyc, so a group may be only a fragment of its pathway.

- Cadmium [periplasm] → Cadmium [cytosol]. Cadmium (+2) transport in via permease (no H+), no gene assigned.
- H+ [cytosol] + 2 Chloride [periplasm] → 2 Chloride [cytosol] + H+ [periplasm]. Chloride transport out via proton antiport (2:1) (periplasm), encoded by WP_031527962.1.
- Reduced FMN + Methanesulfonate + O2 → Formaldehyde + FMN + H+ + H2O + Sulfite in the cytosol. FMNH2-dependent monooxygenase (methanesulfonate) (EC 1.14.14.5), no gene assigned.
- ATP [cytosol] + H2O [cytosol] + Magnesium [periplasm] → ADP [cytosol] + H+ [cytosol] + Magnesium [cytosol] + Phosphate [cytosol]. Magnesium (Mg+2) ABC transporter (ubtake, periplasm) (EC 3.6.3.2), encoded by WP_031529331.1.
- Sodium [cytosol] + 2 H+ [periplasm] → 2 H+ [cytosol] + Sodium [periplasm]. Sodium proton antiporter (H:NA is 2) (periplasm), encoded by WP_035333182.1 or WP_051663979.1.
- Sodium [cytosol] + H+ [periplasm] → H+ [cytosol] + Sodium [periplasm]. Sodium transport out via proton antiport (cytoplasm to periplasm), encoded by WP_031527946.1 or WP_031529210.1 or WP_031529836.1.
- Ammonium [periplasm] ⇌ Ammonium [cytosol]. Ammonia reversible transport (periplasm), spontaneous (no gene).
- H+ [periplasm] + Phosphate [periplasm] ⇌ H+ [cytosol] + Phosphate [cytosol]. Phosphate reversible transport via symport (periplasm), encoded by WP_031526165.1.
- ATP [cytosol] + H2O [cytosol] + Salmochelin-S4-Fe-III [periplasm] → ADP [cytosol] + H+ [cytosol] + Phosphate [cytosol] + Salmochelin-S4-Fe-III [cytosol]. Salmochelin S4 Fe III transport via ABC system periplasm, no gene assigned.
- Reduced FMN + 2 Salmochelin-S4-Fe-III → 2 Fe2+ + FMN + 2 H+ + 2 Salmochelin-S4 in the cytosol. Salmochelin S4 Fe III reduction Fe III unloading, no gene assigned.
- H+ [periplasm] + Salmochelin-S4 [periplasm] → H+ [cytosol] + Salmochelin-S4 [extracellular space]. Salmochelin S4 transport secretion periplasm, no gene assigned.
- H+ [periplasm] + Sulfate [periplasm] → H+ [cytosol] + Sulfate [cytosol]. Sulfate transport in via proton symport (periplasm to cytoplasm), no gene assigned.
- H+ [periplasm] + Potassium [periplasm] → H+ [cytosol] + Potassium [cytosol]. Potassium transport in via proton symport (periplasm), encoded by WP_031526223.1 or WP_031528312.1.
- Potassium [cytosol] + H+ [periplasm] → H+ [cytosol] + Potassium [periplasm]. Potassium transport out via proton antiport (periplasm), encoded by WP_031526709.1.
- ATP [cytosol] + H2O [cytosol] + Zinc [cytosol] → ADP [cytosol] + H+ [cytosol] + Phosphate [cytosol] + Zinc [periplasm]. Zinc (Zn+2) ABC transporter, efflux (periplasm) (EC 3.6.3.5), encoded by WP_051664033.1.
- Zinc [periplasm] → Zinc [cytosol]. Zinc transport in via permease (no H+), no gene assigned.